L-phenylalanine biosynthesis in Xylella fastidiosa M23

Class: Amino-acid biosynthesis. Proteins placed by automatic annotation (unreviewed entries).

Sub-pathway: phenylpyruvate from prephenate
Step 1 of 1: prephenate dehydratase (EC 4.2.1.51); chorismate mutase (EC 5.4.99.5). Genes: XfasM23_1442 (B2I6E3)
  prephenate + H(+) = 3-phenylpyruvate + CO2 + H2O [RHEA:21648]
  chorismate = prephenate [RHEA:13897]
